Organism: Peptidiphaga gingivicola. Proteins placed by automatic annotation (unreviewed entries).

Other members. Genes: efp (A4H34_07135, A0A179B5A9)

Pathway: polypeptide chain elongation (protein biosynthesis) in Peptidiphaga gingivicola.
